L-phenylalanine biosynthesis in Roseimicrobium gellanilyticum

Class: Amino-acid biosynthesis. Proteins placed by automatic annotation (unreviewed entries).

Sub-pathway: phenylpyruvate from prephenate
Step 1 of 1: prephenate dehydratase (EC 4.2.1.51). Genes: DES53_10660 (A0A366HHX4)
  prephenate + H(+) = 3-phenylpyruvate + CO2 + H2O [RHEA:21648]
Step 1 of 1: prephenate dehydratase (EC 4.2.1.51); chorismate mutase (EC 5.4.99.5). Genes: DES53_10157 (A0A366HTU4)
  prephenate + H(+) = 3-phenylpyruvate + CO2 + H2O [RHEA:21648]
  chorismate = prephenate [RHEA:13897]
